A KEGG organism pathway
Organism: Mus caroli (Ryukyu mouse) (Eukaryotes > Animals > Mammals > Rodents)
Projected from a reference pathway through KEGG orthologs, so not all of it need apply to this organism.

[Genes]
  Ampd1 (110291280): AMP deaminase 1 isoform X1 [K01490; EC 3.5.4.6]
  Ampd2 (110291492): AMP deaminase 2 isoform X1 [K01490; EC 3.5.4.6]
  Ampd3 (110297625): AMP deaminase 3 isoform X1 [K01490; EC 3.5.4.6]
  Atp1a1 (110290752): sodium/potassium-transporting ATPase subunit alpha-1 [K01539; EC 7.2.2.13]
  110291780: sodium/potassium-transporting ATPase subunit alpha-4 [K01539; EC 7.2.2.13]
  110296540: sodium/potassium-transporting ATPase subunit alpha-2 [K01539; EC 7.2.2.13]
  Atp1a3 (110297290): sodium/potassium-transporting ATPase subunit alpha-3 isoform X1 [K01539; EC 7.2.2.13]
  Atp1b4 (110287115): protein ATP1B4 [K01540]
  Atp1b1 (110290643): sodium/potassium-transporting ATPase subunit beta-1 [K01540]
  Atp1b3 (110301197): sodium/potassium-transporting ATPase subunit beta-3 [K01540]
  Atp1b2 (110304973): sodium/potassium-transporting ATPase subunit beta-2 [K01540]
  Eno1 (110292258): alpha-enolase isoform X1 [K01689; EC 4.2.1.11]
  Eno2 (110296282): gamma-enolase [K01689; EC 4.2.1.11]
  Eno3 (110305572): beta-enolase [K01689; EC 4.2.1.11]
  Fmn2 (110303068): LOW QUALITY PROTEIN: formin-2 [K02184]
  Daam1 (110307494): disheveled-associated activator of morphogenesis 1 isoform X2 [K04512]
  Daam2 (110312648): disheveled-associated activator of morphogenesis 2 isoform X1 [K04512]
  Thbs3 (110290706): thrombospondin-3 [K04659]
  Comp (110300418): cartilage oligomeric matrix protein isoform X1 [K04659]
  Thbs4 (110307848): thrombospondin-4 [K04659]
  Thbs2 (110312609): thrombospondin-2 [K04659]
  Dcn (110303084): decorin [K04660]
  Lama2 (110302840): laminin subunit alpha-2 isoform X3 [K05637]
  Lama1 (110312520): laminin subunit alpha-1 isoform X1 [K05637]
  Actb (110295381): actin, cytoplasmic 1 [K05692]
  Actg1 (110304283): actin, cytoplasmic 2 [K05692]
  Vcl (110309685): vinculin isoform X2 [K05700]
  Fn1 (110283623): fibronectin isoform X1 [K05717]
  Itgb1 (110299930): integrin beta-1 isoform X2 [K05719]
  Myl1 (110297204): myosin light chain 1/3, skeletal muscle isoform isoform X1 [K05738]
  Diaph1 (110284518): protein diaphanous homolog 1 isoform X1 [K05740]
  Diaph2 (110286471): protein diaphanous homolog 2 isoform X1 [K05741]
  Diaph3 (110309434): protein diaphanous homolog 3 isoform X2 [K05745]
  Tnnc1 (110309752): troponin C, slow skeletal and cardiac muscles [K05865]
  Sptan1 (110290188): spectrin alpha chain, non-erythrocytic 1 [K06114]
  Sptbn4 (110297271): spectrin beta chain, non-erythrocytic 4 isoform X1 [K06115]
  Sptbn1 (110304645): spectrin beta chain, non-erythrocytic 1 isoform X1 [K06115]
  Sptbn5 (110306964): spectrin beta chain, non-erythrocytic 5 [K06115]
  Col1a2 (110296014): collagen alpha-2(I) chain [K06236]
  Col1a1 (110304196): collagen alpha-1(I) chain [K06236]
  Col4a5 (110286219): collagen alpha-5(IV) chain isoform X2 [K06237]
  Col4a6 (110286404): collagen alpha-6(IV) chain isoform X1 [K06237]
  Col4a3 (110289599): collagen alpha-3(IV) chain [K06237]
  Col4a4 (110295504): collagen alpha-4(IV) chain [K06237]
  Col4a1 (110299671): collagen alpha-1(IV) chain [K06237]
  Col4a2 (110299672): collagen alpha-2(IV) chain [K06237]
  Col6a3 (110293615): collagen alpha-3(VI) chain isoform X5 [K06238]
  Col6a6 (110301905): collagen alpha-6(VI) chain isoform X1 [K06238]
  110301934: collagen alpha-4(VI) chain [K06238]
  Col6a5 (110301979): collagen alpha-5(VI) chain [K06238]
  Col6a2 (110302943): collagen alpha-2(VI) chain isoform X1 [K06238]
  Col6a1 (110303716): collagen alpha-1(VI) chain [K06238]
  Agrn (110292528): agrin [K06254]
  Hspg2 (110292307): basement membrane-specific heparan sulfate proteoglycan core protein [K06255]
  Sdc1 (110307152): syndecan-1 isoform X1 [K06257]
  Dag1 (110301140): dystroglycan 1 [K06265]
  Tln1 (110292364): talin-1 isoform X4 [K06271]
  Tln2 (110302359): talin-2 [K06271]
  Zyx (110297068): zyxin isoform X1 [K06273]
  Itga2b (110304761): integrin alpha-IIb [K06476]
  Itga1 (110307562): integrin alpha-1 [K06480]
  Itga2 (110308074): integrin alpha-2 isoform X2 [K06481]
  Itga3 (110304308): integrin alpha-3 [K06482]
  Itga4 (110289008): integrin alpha-4 [K06483]
  Itga5 (110310456): integrin alpha-5 [K06484]
  Itga6 (110285509): integrin alpha-6 isoform X2 [K06485]
  Itgav (110311058): integrin alpha-V isoform X1 [K06487]
  Itgb3 (110305072): integrin beta-3 [K06493]
  Itgb4 (110304271): integrin beta-4 isoform X2 [K06525]
  Itga7 (110302898): integrin alpha-7 isoform X1 [K06583]
  Itga8 (110289369): integrin alpha-8 [K06584]
  Itga9 (110301527): integrin alpha-9 [K06585]
  Itga10 (110291521): integrin alpha-10 isoform X1 [K06586]
  Itga11 (110301610): integrin alpha-11 [K06587]
  Itgb5 (110311493): integrin beta-5 [K06588]
  Itgb6 (110289784): integrin beta-6 [K06589]
  Itgb7 (110310547): integrin beta-7 [K06590]
  Itgb8 (110307232): integrin beta-8 [K06591]
  Vcan (110307851): versican core protein [K06793]
  Fbn1 (110290244): fibrillin 1 [K06825]
  Nid1 (110308194): nidogen (entactin) [K06826]
  Nid2 (110309278): nidogen (entactin) [K06826]
  Dsg2 (110284643): desmoglein 2 [K07597]
  Dsc2 (110284666): desmocollin-2 isoform X1 [K07601]
  Vim (110311413): vimentin [K07606]
  Des (110294864): desmin [K07610]
  Lmnb1 (110284587): lamin-B1 isoform X1 [K07611]
  Lmnb2 (110303714): lamin-B2 isoform X1 [K07611]
  Bgn (110286929): biglycan [K08118]
  Col9a1 (110290697): collagen alpha-1(IX) chain isoform X1 [K08131]
  Col9a2 (110292982): collagen alpha-2(IX) chain isoform X1 [K08131]
  Col9a3 (110307773): collagen alpha-3(IX) chain [K08131]
  Capn3 (110309710): calpain-3 isoform X1 [K08573; EC 3.4.22.54]
  Ank2 (110291743): ankyrin-2 isoform X28 [K09255]
  Ank3 (110303345): ankyrin-3 isoform X14 [K09259]
  Tpm3 (110290600): tropomyosin alpha-3 chain isoform X1 [K09290]
  Csrp3 (110298877): cysteine and glycine-rich protein 3 [K09377]
  Csrp1 (110299635): cysteine and glycine-rich protein 1 [K09377]
  Csrp2 (110303313): cysteine and glycine-rich protein 2 [K09377]
  Jup (110305003): junction plakoglobin [K10056]
  Myl2 (110294798): myosin regulatory light chain 2, ventricular/cardiac muscle isoform isoform X1 [K10351]
  Myh14 (110297781): myosin-14 isoform X1 [K10352]
  Myh10 (110304509): myosin-10 [K10352]
  Myh9 (110310114): myosin-9 [K10352]
  Myh11 (110311849): myosin-11 isoform X2 [K10352]
  Acta1 (110299715): actin, alpha skeletal muscle [K10354]
  110285824: F-actin-capping protein subunit alpha-1-like [K10364]
  110287639: F-actin-capping protein subunit alpha-1 [K10364]
  Capza1 (110290721): F-actin-capping protein subunit alpha-1 [K10364]
  Capza2 (110296000): F-actin-capping protein subunit alpha-2 [K10364]
  Capza3 (110296890): F-actin-capping protein subunit alpha-3 [K10364]
  Capzb (110292324): F-actin-capping protein subunit beta isoform X2 [K10365]
  Dmd (110286511): dystrophin isoform X4 [K10366]
  Tmod4 (110290946): tropomodulin-4 isoform X1 [K10370]
  Tmod1 (110293103): tropomodulin-1 [K10370]
  Tmod2 (110301551): tropomodulin-2 [K10370]
  Tmod3 (110302210): tropomodulin-3 [K10370]
  Tnni1 (110299952): troponin I, slow skeletal muscle [K10371]
  Tnnt1 (110297461): troponin T, slow skeletal muscle isoform X1 [K10372]
  Tpm1 (110300974): tropomyosin alpha-1 chain isoform X2 [K10373]
  Tpm2 (110292186): tropomyosin beta chain isoform X1 [K10374]
  Tpm4 (110299670): tropomyosin alpha-4 chain [K10375]
  Dsp (110307787): desmoplakin isoform X1 [K10381]
  Plec (110310815): plectin isoform X3 [K10388]
  Trim54 (110294171): tripartite motif-containing protein 54 [K10653]
  Trim55 (110291456): tripartite motif-containing protein 55 isoform X1 [K10654]
  Trim63 (110293067): E3 ubiquitin-protein ligase TRIM63 [K10655; EC 2.3.2.27]
  Tnnc2 (110289862): troponin C, skeletal muscle [K12042]
  Tnni2 (110298978): troponin I, fast skeletal muscle [K12043]
  Tnni3 (110298605): troponin I, cardiac muscle [K12044]
  Tnnt2 (110289879): troponin T, cardiac muscle isoform X5 [K12045]
  Tnnt3 (110298834): troponin T, fast skeletal muscle isoform X1 [K12046]
  Actc1 (110308886): actin, alpha cardiac muscle 1 [K12314]
  Actg2 (110295669): actin, gamma-enteric smooth muscle [K12315]
  Mybpc1 (110302787): myosin-binding protein C, slow-type isoform X2 [K12557]
  Mybpc2 (110297505): myosin-binding protein C, fast-type [K12558]
  Sgcd (110305391): delta-sarcoglycan [K12563]
  Sgcg (110309111): gamma-sarcoglycan [K12564]
  Sgca (110305414): alpha-sarcoglycan [K12565]
  Sgcb (110294791): beta-sarcoglycan [K12566]
  Ttn (110310290): titin isoform X1 [K12567; EC 2.7.11.1]
  Mybpc3 (110284709): myosin-binding protein C, cardiac-type [K12568]
  Emd (110286860): emerin [K12569]
  Lmna (110290577): lamin isoform X2 [K12641]
  Pkp2 (110311414): plakophilin 2 [K12642]
  Myl3 (110301920): myosin light chain 3 [K12749]
  Myl4 (110305335): myosin light chain 4 [K12750]
  Myl7 (110305591): myosin regulatory light chain 2, atrial isoform [K12754]
  Myl9 (110285279): myosin regulatory light polypeptide 9 [K12755]
  Myl11 (110297590): myosin regulatory light chain 2, skeletal muscle isoform isoform X1 [K12758]
  Eln (110294946): elastin [K14211]
  Fhl1 (110286553): four and a half LIM domains protein 1 [K14365]
  Fhl2 (110293606): four and a half LIM domains protein 2 [K14380]
  Sdc2 (110310847): syndecan-2 isoform X1 [K16336]
  Sdc3 (110292973): syndecan 3 [K16337]
  Sdc4 (110312336): syndecan 4 [K16338]
  Thbs1 (110310932): thrombospondin-1 isoform X2 [K16857]
  Fbln2 (110295712): fibulin-2 [K17307]
  Fbln1 (110310362): fibulin-1 isoform X1 [K17307]
  Obscn (110304499): obscurin [K17531; EC 2.7.11.1]
  Myh7 (110309088): myosin-7 [K17751]
  Myh6 (110309092): myosin-6 isoform X2 [K17751]
  Neb (110308623): nebulin isoform X1 [K18267]
  Syne1 (110303867): nesprin-1 isoform X14 [K19326]
  Syne2 (110306548): nesprin-2 isoform X1 [K19346]
  Sun1 (110294062): SUN domain-containing protein 1 isoform X1 [K19347]
  Sun2 (110310300): SUN domain-containing protein 2 isoform X1 [K19347]
  Lbr (110300132): delta(14)-sterol reductase [K19532; EC 1.3.1.70]
  Col3a1 (110285908): collagen alpha-1(III) chain [K19720]
  Col24a1 (110291074): collagen type V/XI/XXIV/XXVII, alpha [K19721]
  Col11a1 (110291797): collagen type V/XI/XXIV/XXVII, alpha [K19721]
  Col27a1 (110292486): collagen type V/XI/XXIV/XXVII, alpha [K19721]
  Col5a3 (110301291): collagen type V/XI/XXIV/XXVII, alpha [K19721]
  Col5a2 (110304018): collagen type V/XI/XXIV/XXVII, alpha [K19721]
  Col5a1 (110309626): collagen type V/XI/XXIV/XXVII, alpha [K19721]
  Col11a2 (110312477): collagen type V/XI/XXIV/XXVII, alpha [K19721]
  Pdlim5 (110290830): PDZ and LIM domain protein 5/6/7 [K19867]
  Pdlim7 (110307802): PDZ and LIM domain protein 5/6/7 [K19867]
  Ldb3 (110309024): PDZ and LIM domain protein 5/6/7 [K19867]
  Myot (110285022): myotilin isoform X2 [K19875]
  Tcap (110306225): telethonin [K19879]
  Actn3 (110285402): alpha-actinin-3 [K21073]
  Actn2 (110308442): alpha-actinin-2 [K21073]
  Ankrd1 (110286031): ankyrin repeat domain-containing protein 1 [K21433]
  Ankrd2 (110285727): ankyrin repeat domain-containing protein 2 [K21434]
  Ankrd23 (110290820): ankyrin repeat domain-containing protein 23 isoform X1 [K21438]
  Syne3 (110307128): nesprin-3 isoform X1 [K21761]
  Mypn (110303256): myopalladin [K22028]
  Lmod3 (110295731): leiomodin-3 [K22030]
  Lmod2 (110297042): leiomodin-2 [K22030]
  Lmod1 (110299714): leiomodin-1 [K22030]
  Sspn (110296865): sarcospan [K22194]
  Fbn2 (110284631): fibrillin 2/3 [K23342]
  Pdlim1 (110285559): PDZ and LIM domain protein 1/2/3/4 [K23353]
  Pdlim3 (110300181): PDZ and LIM domain protein 1/2/3/4 [K23353]
  Pdlim4 (110305754): PDZ and LIM domain protein 1/2/3/4 [K23353]
  Pdlim2 (110309338): PDZ and LIM domain protein 1/2/3/4 [K23353]
  Sptbn2 (110285742): spectrin beta chain, non-erythrocytic 2 isoform X1 [K23932]
  Fmnl1 (110304959): formin-like protein 1 isoform X6 [K23957]
  Fmnl2 (110305947): formin-like protein 2 [K23957]
  Fmnl3 (110310028): formin-like protein 3 isoform X1 [K23957]
  Inf2 (110306811): inverted formin-2 isoform X2 [K23958]
  Snta1 (110286526): alpha-syntrophin [K24063]
  Sntb2 (110300537): beta-syntrophin [K24064]
  Sntb1 (110310519): beta-syntrophin [K24064]
  Synpo2 (110291661): synaptopodin-2 [K24066]
  110304238: myosin-3 [K24220]
  Myh4 (110304315): myosin-4 isoform X1 [K24220]
  Myh1 (110304375): myosin-1 isoform X1 [K24220]
  110304385: myosin-8 isoform X2 [K24220]
  110304608: LOW QUALITY PROTEIN: myosin-2-like [K24220]
  Myh13 (110304719): myosin-13 [K24220]
  Myh7b (110310573): myosin-7B isoform X2 [K24220]
  Myh15 (110311607): myosin-15 [K24220]
  Fhl3 (110293000): four and a half LIM domains protein 3 [K24414]
  Nrap (110285770): nebulin-related-anchoring protein [K24421]
  Mybph (110290033): myosin-binding protein H [K24494]
  Mybphl (110291566): myosin-binding protein H [K24494]
  Myom3 (110293245): myomesin [K24495]
  Myom2 (110300124): myomesin [K24495]
  Myom1 (110312533): myomesin [K24495]
  Nebl (110289261): nebulette isoform X2 [K25865]
  Myoz3 (110285162): myozenin-3 [K26050]
  Myoz2 (110291711): myozenin-2 isoform X1 [K26050]
  Myoz1 (110309465): myozenin-1 [K26050]
  Dtna (110285008): dystrobrevin alpha [K26998]
  Sgce (110295977): epsilon-sarcoglycan [K27061]
  Sgcz (110299942): zeta-sarcoglycan [K27062]
  Xirp2 (110286469): xin actin-binding repeat-containing protein [K27381]
  Xirp1 (110302642): xin actin-binding repeat-containing protein [K27381]
  Ckm (110298736): creatine kinase M-type [K27382; EC 2.7.3.2]
  Flnc (110297122): filamin-C isoform X2 [K27393]
  Tmem43 (110296322): transmembrane protein 43 [K27488]

Name of this pathway: Cytoskeleton in muscle cells - Mus caroli (Ryukyu mouse)
KEGG pathway mcal04820
Class: Cellular Processes > Cell motility
